Organism: Populus trichocarpa
Source: MapMan bin assignment (PLAZA 5.0)

Regulatory protein (3):
LOC7457947, LOC7487776, Potri.010G025200

MapMan bin: External stimuli response > multi-stress
Identifier: 26.12
Parent bin: External stimuli response
Child terms with annotated genes: External stimuli response > multi-stress > regulatory protein (TSPO) (3)
